# Methane metabolism - Fervidobacterium thailandense
KEGG pathway fthl00680
Organism: Fervidobacterium thailandense (Prokaryotes > Bacteria > Thermotogota > Fervidobacterium)
The steps and any description are KEGG's general ones. This genome's genes are matched to them by orthology.
Only part of this genome's gene assignments is listed here.
Class: Metabolism > Energy metabolism

[Formaldehyde assimilation, ribulose monophosphate pathway (module M00345, partly present)]
1) D-Ribulose 5-phosphate + Formaldehyde => D-arabino-Hex-3-ulose 6-phosphate. Reaction R05338.
2) D-arabino-Hex-3-ulose 6-phosphate => D-Fructose 6-phosphate. Reaction R05339.
3) D-Fructose 6-phosphate => D-Fructose 1,6-bisphosphate. ATP + D-Fructose 6-phosphate <=> ADP + D-Fructose 1,6-bisphosphate (R00756, EC 2.7.1.11). Catalysed by 6-phosphofructokinase 1: pfkA (U0O82_05890); 6-phosphofructokinase 2: U0O82_03565.
4) D-Fructose 1,6-bisphosphate <=> D-Glyceraldehyde 3-phosphate. D-Fructose 1,6-bisphosphate <=> Glycerone phosphate + D-Glyceraldehyde 3-phosphate (R01068, EC 4.1.2.13). Catalysed by fructose-bisphosphate aldolase, class II: fba (U0O82_08135).

[Further reactions]
- Glycine => L-Serine. 5,10-Methylenetetrahydrofolate + Glycine + H2O <=> Tetrahydrofolate + L-Serine (R00945, EC 2.1.2.1). Catalysed by glycine hydroxymethyltransferase: glyA (U0O82_04005).
- 2-Phospho-D-glycerate <=> Phosphoenolpyruvate. 2-Phospho-D-glycerate <=> Phosphoenolpyruvate + H2O (R00658, EC 4.2.1.11). Catalysed by enolase 1/2/3: eno (U0O82_03920).
- Phosphoenolpyruvate => Oxaloacetate. Orthophosphate + Oxaloacetate <=> H2O + Phosphoenolpyruvate + CO2 (R00345, EC 4.1.1.31). Catalysed by phosphoenolpyruvate carboxylase: ppcA (U0O82_08095).
- Acetate <=> Acetyl phosphate. ATP + Acetate <=> ADP + Acetyl phosphate (R00315, EC 2.7.2.1). Catalysed by acetate kinase: ackA (U0O82_08130).
- D-Fructose 1,6-bisphosphate => D-Fructose 6-phosphate. D-Fructose 1,6-bisphosphate + H2O <=> D-Fructose 6-phosphate + Orthophosphate (R00762, EC 3.1.3.11). Catalysed by fructose-1,6-bisphosphatase II: glpX (U0O82_01605).
- L-Serine => 5,10-Methylenetetrahydromethanopterin. L-Serine + 5,6,7,8-Tetrahydromethanopterin <=> 5,10-Methylenetetrahydromethanopterin + Glycine + H2O (R09099, EC 2.1.2.1). Catalysed by glycine hydroxymethyltransferase: glyA.
- 2-Phospho-D-glycerate <=> 3-Phospho-D-glycerate (R01518, EC 5.4.2.12). Catalysed by 2,3-bisphosphoglycerate-independent phosphoglycerate mutase: U0O82_09660.
- Acetyl-CoA => Pyruvate. 2 Reduced ferredoxin + Acetyl-CoA + CO2 + 2 H+ <=> 2 Oxidized ferredoxin + Pyruvate + CoA (R01196, EC 1.2.7.1). Catalysed by pyruvate ferredoxin oxidoreductase alpha subunit: porA (U0O82_06960).
